One subsystem of AGORA2 Clostridium phoceensis DSM 100334, a genome-scale metabolic model of Clostridium phoceensis DSM 100334, version 2.01: 5 reactions and 3 genes.

- L-glutamate + 2-Oxo-3-hydroxy-4-phosphobutanoate <=> 2-Oxoglutarate + O-Phospho-4-hydroxy-L-threonine in the cytosol. O-Phospho-4-hydroxy-L-threonine:2-oxoglutarate aminotransferase (EC 2.6.1.52), encoded by BN1969_RS05395.
- Water + O-Phospho-4-hydroxy-L-threonine => 4-Hydroxy-L-threonine + hydrogenphosphate in the cytosol. 4-Hydroxy-L-threonine synthase (EC 4.2.3.1), encoded by BN1969_RS13930.
- ATP + Pyridoxamine => ADP + proton + Pyridoxamine 5-phosphate in the cytosol. Pyridoxamine Kinase (EC 2.7.1.35), encoded by BN1969_RS07700.
- ATP + Pyridoxal => ADP + proton + Pyridoxal 5-phosphate in the cytosol. Pyridoxal Kinase (EC 2.7.1.35), encoded by BN1969_RS07700.
- ATP + Pyridoxine => ADP + proton + Pyridoxine 5-phosphate in the cytosol. Pyridoxine Kinase (EC 2.7.1.35), encoded by BN1969_RS07700.

Genes: BN1969_RS13930, BN1969_RS05395, BN1969_RS07700

Subsystem: Vitamin B6 metabolism